One subsystem of EMBL GEMs Lactobacillus spicheri DSM 15429, a genome-scale metabolic model of Lactobacillus spicheri DSM 15429: 82 reactions and 44 genes.
The model file names no subsystems; reactions are grouped by the subsystem or pathway that their identifiers have in BiGG, VMH, KEGG or MetaCyc, so a group may be only a fragment of its pathway.

1. 2',3'-cyclic-nucleotide phosphodiesterase (UMP) (periplasm), EC 3.1.4.16
   2',3'-Cyclic UMP + H2O → 3'-UMP + H+  (periplasm)
   Genes: WP_045806249.1

2. 3'-nucleotidase (UMP) (periplasm), EC 3.1.3.6
   3'-UMP + H2O → Phosphate + Uridine  (periplasm)
   Genes: WP_045806249.1

3. 2',3'-cyclic-nucleotide phosphodiesterase (CMP) (periplasm), EC 3.1.4.16
   2',3'-Cyclic CMP + H2O → 3'-cmp + H+  (periplasm)
   Genes: WP_045806249.1

4. 3'-nucleotidase (CMP) (periplasm), EC 3.1.3.6
   3'-cmp + H2O → Cytidine + Phosphate  (periplasm)
   Genes: WP_045806249.1

5. 2',3'-cyclic-nucleotide phosphodiesterase (AMP) (periplasm), EC 3.1.4.16
   2',3'-Cyclic AMP + H2O → 3'-AMP + H+  (periplasm)
   Genes: WP_045806249.1

6. 3'-nucleotidase (AMP) (periplasm), EC 3.1.3.6
   3'-AMP + H2O → Adenosine + Phosphate  (periplasm)
   Genes: WP_045806249.1

7. 2',3'-cyclic-nucleotide phosphodiesterase (GMP) (periplasm), EC 3.1.4.16
   2',3'-Cyclic GMP + H2O → 3'-GMP + H+  (periplasm)
   Genes: WP_045806249.1

8. 3'-nucleotidase (GMP) (periplasm), EC 3.1.3.6
   3'-GMP + H2O → Guanosine + Phosphate  (periplasm)
   Genes: WP_045806249.1

9. Adenylate kinase, EC 2.7.4.3
   AMP + ATP ⇌ 2 ADP  (cytosol)
   Genes: WP_045808223.1

10. Adenylate cyclase, EC 4.6.1.1
   ATP → CAMP + Diphosphate  (cytosol)
   Genes: WP_082605175.1

11. 3',5'-cyclic-nucleotide phosphodiesterase, EC 3.1.4.53
   CAMP + H2O → AMP + H+  (cytosol)
   Genes: WP_056964977.1 or WP_056965343.1

12. Cytosine deaminase, EC 3.5.4.1
   Cytosine + H+ + H2O → Ammonium + Uracil  (cytosol)
   Genes: WP_045806139.1 or WP_056964331.1

13. Dihydrouracil dehydrogenase (NAD), EC 1.3.1.1
   5,6-dihydrouracil + NAD+ ⇌ H+ + NADH + Uracil  (cytosol)
   Genes: WP_045807295.1 and WP_045807296.1

14. Deoxyuridine phosphorylase, EC 2.4.2.4
   Deoxyuridine + Phosphate ⇌ 2-Deoxy-D-ribose 1-phosphate + Uracil  (cytosol)
   Genes: WP_056965339.1

15. Purine-nucleoside phosphorylase (Deoxyadenosine), EC 2.4.2.1
   Deoxyadenosine + Phosphate ⇌ 2-Deoxy-D-ribose 1-phosphate + Adenine  (cytosol)
   Genes: WP_045806364.1

16. Purine-nucleoside phosphorylase (Deoxyguanosine), EC 2.4.2.4
   Deoxyguanosine + Phosphate ⇌ 2-Deoxy-D-ribose 1-phosphate + Guanine  (cytosol)
   Genes: WP_045806364.1

17. Purine-nucleoside phosphorylase (Deoxyinosine), EC 2.4.2.4
   Deoxyinosine + Phosphate ⇌ 2-Deoxy-D-ribose 1-phosphate + Hypoxanthine  (cytosol)
   Genes: WP_045806364.1

18. Thymidine phosphorylase, EC 2.4.2.4
   Phosphate + Thymidine ⇌ 2-Deoxy-D-ribose 1-phosphate + Thymine  (cytosol)
   Genes: WP_056965339.1

19. Hypoxanthine phosphoribosyltransferase (Hypoxanthine), EC 2.4.2.8
   Hypoxanthine + 5-Phospho-alpha-D-ribose 1-diphosphate → IMP + Diphosphate  (cytosol)
   Genes: WP_045807133.1

20. Purine-nucleoside phosphorylase (Inosine), EC 2.4.2.15
   Inosine + Phosphate ⇌ Hypoxanthine + Alpha-D-Ribose 1-phosphate  (cytosol)
   Genes: WP_045806364.1

21. Purine-nucleoside phosphorylase (Adenosine), EC 2.4.2.1
   Adenosine + Phosphate ⇌ Adenine + Alpha-D-Ribose 1-phosphate  (cytosol)
   Genes: WP_045806364.1

22. Adenine deaminase, EC 3.5.4.2
   Adenine + H+ + H2O → Hypoxanthine + Ammonium  (cytosol)
   Genes: WP_056965299.1

23. Adenine phosphoribosyltransferase, EC 2.4.2.8
   Adenine + 5-Phospho-alpha-D-ribose 1-diphosphate → AMP + Diphosphate  (cytosol)
   Genes: WP_056962752.1 or WP_082605111.1

24. Purine-nucleoside phosphorylase (Guanosine), EC 2.4.2.15
   Guanosine + Phosphate ⇌ Guanine + Alpha-D-Ribose 1-phosphate  (cytosol)
   Genes: WP_045806364.1

25. Guanine phosphoribosyltransferase, EC 2.4.2.8
   Guanine + 5-Phospho-alpha-D-ribose 1-diphosphate → GMP + Diphosphate  (cytosol)
   Genes: WP_045807133.1 or WP_056962752.1

26. Guanylate kinase (GMP:ATP), EC 2.7.4.8
   ATP + GMP ⇌ ADP + GDP  (cytosol)
   Genes: WP_045806710.1 or WP_056965096.1

27. 5'-nucleotidase (GMP), EC 3.1.3.5
   GMP + H2O → Guanosine + Phosphate  (cytosol)
   Genes: WP_045806249.1

28. Purine-nucleoside phosphorylase (Xanthosine), EC 2.4.2.1
   Phosphate + Xanthosine ⇌ Alpha-D-Ribose 1-phosphate + Xanthine  (cytosol)
   Genes: WP_045806364.1

29. Pyrimidine-nucleoside phosphorylase (uracil), EC 2.4.2.3
   Phosphate + Uridine ⇌ Alpha-D-Ribose 1-phosphate + Uracil  (cytosol)
   Genes: WP_056965339.1

30. Uracil phosphoribosyltransferase, EC 2.4.2.9
   5-Phospho-alpha-D-ribose 1-diphosphate + Uracil → Diphosphate + UMP  (cytosol)
   Genes: WP_045806548.1 or WP_045808252.1

31. 5'-nucleotidase (UMP), EC 3.1.3.5
   H2O + UMP → Phosphate + Uridine  (cytosol)
   Genes: WP_045806249.1 or WP_082605103.1

32. Uridine kinase  ATPUridine, EC 2.7.1.48
   ATP + Uridine → ADP + H+ + UMP  (cytosol)
   Genes: WP_045806739.1

33. UMP kinase, EC 2.7.4.4
   ATP + UMP ⇌ ADP + UDP  (cytosol)
   Genes: WP_045807838.1 or WP_045807923.1

34. Uridine kinase (GTP:Uridine), EC 2.7.1.48
   GTP + Uridine → GDP + H+ + UMP  (cytosol)
   Genes: WP_045806739.1

35. Xanthine dehydrogenase, EC 1.17.1.4
   H2O + NAD+ + Xanthine → H+ + NADH + Urate  (cytosol)

36. Xanthine phosphoribosyltransferase, EC 2.4.2.8
   5-Phospho-alpha-D-ribose 1-diphosphate + Xanthine → Diphosphate + Xanthosine 5'-phosphate  (cytosol)
   Genes: WP_056964169.1

37. 5'-nucleotidase (XMP), EC 3.1.3.5
   H2O + Xanthosine 5'-phosphate → Phosphate + Xanthosine  (cytosol)
   Genes: WP_045806249.1

38. Xanthosine hydrolase, EC 3.2.2.1
   H2O + Xanthosine → D-Ribose + Xanthine  (cytosol)
   Genes: WP_045806361.1

39. Cytidylate kinase (CMP), EC 2.7.4.25
   ATP + CMP ⇌ ADP + CDP  (cytosol)
   Genes: WP_045807838.1

40. Ribonucleoside-diphosphate reductase (CDP), EC 1.17.4.1
   CDP + Reduced thioredoxin → DCDP + H2O + Oxidized thioredoxin  (cytosol)
   Genes: WP_045808313.1 or (WP_045807014.1 and WP_045807120.1)

41. Cytidylate kinase (dCMP), EC 2.7.4.25
   ATP + DCMP ⇌ ADP + DCDP  (cytosol)
   Genes: WP_045807838.1

42. Deoxyadenylate kinase, EC 2.7.4.3
   ATP + DAMP ⇌ ADP + DADP  (cytosol)
   Genes: WP_045808223.1 or WP_056963126.1

43. Deoxyguanylate kinase (dGMP:ATP), EC 2.7.4.8
   ATP + DGMP ⇌ ADP + DGDP  (cytosol)
   Genes: WP_045806710.1 or WP_056965096.1

44. GTP amine hydrolysis (spontaneous)
   GTP + H+ + H2O → Ammonium + XTP  (cytosol)
   Genes: none (spontaneous)

45. Nucleoside triphosphate pyrophosphorylase (xtp), EC 3.6.1.66
   H2O + XTP → H+ + Diphosphate + Xanthosine 5'-phosphate  (cytosol)
   Genes: WP_056964916.1

46. Nucleoside-diphosphate kinase (ATP:GDP), EC 2.7.4.6
   ATP + GDP ⇌ ADP + GTP  (cytosol)

47. Nucleoside-diphosphate kinase (ATP:UDP), EC 2.7.4.6
   ATP + UDP ⇌ ADP + UTP  (cytosol)

48. Ribonucleoside triphosphate reductase  UTP, EC 1.17.4.2
   Reduced thioredoxin + UTP → DUTP + H2O + Oxidized thioredoxin  (cytosol)
   Genes: WP_056964017.1

49. DUTP diphosphatase, EC 3.6.1.23
   DUTP + H2O → DUMP + H+ + Diphosphate  (cytosol)
   Genes: WP_056964389.1

50. 5'-nucleotidase (dUMP), EC 3.1.3.89
   DUMP + H2O → Deoxyuridine + Phosphate  (cytosol)
   Genes: WP_045806249.1 or WP_082605103.1

51. Deoxyuridine kinase (ATP:Deoxyuridine), EC 2.7.1.21
   ATP + Deoxyuridine → ADP + DUMP + H+  (cytosol)
   Genes: WP_045808247.1

52. Thymidylate synthase, EC 2.1.1.45
   DUMP + 5,10-Methylenetetrahydrofolate → 7,8-Dihydrofolate + DTMP  (cytosol)
   Genes: WP_056963127.1

53. DTMP kinase, EC 2.7.4.9
   ATP + DTMP ⇌ ADP + DTDP  (cytosol)
   Genes: WP_056964318.1

54. Nucleoside-diphosphate kinase (ATP:dTDP), EC 2.7.4.6
   ATP + DTDP ⇌ ADP + DTTP  (cytosol)

55. 5'-nucleotidase (dTMP), EC 3.1.3.89
   DTMP + H2O → Phosphate + Thymidine  (cytosol)
   Genes: WP_045806249.1 or WP_082605103.1

56. Thymidine kinase (ATP:thymidine), EC 2.7.1.21
   ATP + Thymidine → ADP + DTMP + H+  (cytosol)
   Genes: WP_045808247.1

57. Uridylate kinase (dUMP), EC 2.7.4.9
   ATP + DUMP ⇌ ADP + DUDP  (cytosol)
   Genes: WP_045807838.1 or WP_045807923.1 or WP_056964318.1

58. Nicotinate-nucleotide adenylyltransferase, EC 2.7.7.18
   ATP + H+ + Nicotinate D-ribonucleotide ⇌ Deamino-NAD+ + Diphosphate  (cytosol)
   Genes: WP_045806757.1

59. 5'-nucleotidase (UMP), EC 3.1.3.5
   H2O + UMP → Phosphate + Uridine  (periplasm)
   Genes: WP_056963325.1

60. 5'-nucleotidase (dCMP), EC 3.1.3.89
   DCMP + H2O → Deoxycytidine + Phosphate  (cytosol)
   Genes: WP_045806249.1

61. Deoxycytidine deaminase, EC 3.5.4.5
   Deoxycytidine + H+ + H2O → Deoxyuridine + Ammonium  (cytosol)
   Genes: WP_056963390.1

62. 5'-nucleotidase (CMP), EC 3.1.3.91
   CMP + H2O → Cytidine + Phosphate  (cytosol)
   Genes: WP_045806249.1

63. Cytidine deaminase, EC 3.5.4.5
   Cytidine + H+ + H2O → Ammonium + Uridine  (cytosol)
   Genes: WP_056963390.1

64. ATP:cytidine 5'-phosphotransferase, EC 2.7.1.48
   ATP + Cytidine → ADP + CMP + H+  (cytosol)
   Genes: WP_045806739.1

65. Cytidine kinase (GTP), EC 2.7.1.48
   Cytidine + GTP → CMP + GDP + H+  (cytosol)
   Genes: WP_045806739.1

66. 5'-nucleotidase (dAMP), EC 3.1.3.89
   DAMP + H2O → Deoxyadenosine + Phosphate  (cytosol)
   Genes: WP_045806249.1

67. Deoxyadenosine deaminase, EC 3.5.4.4
   Deoxyadenosine + H+ + H2O → Deoxyinosine + Ammonium  (cytosol)
   Genes: WP_045806176.1 or WP_056963918.1 or WP_056965338.1

68. 5'-nucleotidase (AMP), EC 3.1.3.5
   AMP + H2O → Adenosine + Phosphate  (cytosol)
   Genes: WP_045806249.1

69. Adenosine deaminase, EC 3.5.4.4
   Adenosine + H+ + H2O → Inosine + Ammonium  (cytosol)
   Genes: WP_045806176.1 or WP_056963918.1 or WP_056965338.1

70. Inosine hydrolase, EC 3.2.2.8
   H2O + Inosine → Hypoxanthine + D-Ribose  (cytosol)
   Genes: WP_045806361.1 or WP_056964631.1

71. Adenosine kinase, EC 2.7.1.74
   Adenosine + ATP → ADP + AMP + H+  (cytosol)
   Genes: WP_056962889.1

72. 5'-nucleotidase (dGMP), EC 3.1.3.89
   DGMP + H2O → Deoxyguanosine + Phosphate  (cytosol)
   Genes: WP_045806249.1

73. Nucleoside-triphosphatase (ITP), EC 3.6.1.5
   H2O + ITP → H+ + IDP + Phosphate  (cytosol)
   Genes: WP_056965408.1

74. Nucleoside-triphosphatase (GTP), EC 3.6.5.6
   GTP + H2O → GDP + H+ + Phosphate  (cytosol)
   Genes: WP_056965408.1

75. Nucleoside-triphosphatase (CTP), EC 3.6.1.5
   CTP + H2O → CDP + H+ + Phosphate  (cytosol)
   Genes: WP_056965408.1

76. Pyruvate kinase(3), EC 2.7.1.40
   GDP + H+ + Phosphoenolpyruvate → GTP + Pyruvate  (cytosol)

77. Ribonucleoside-diphosphate reductase (ADP), EC 1.17.4.1
   ADP + Reduced thioredoxin → DADP + H2O + Oxidized thioredoxin  (cytosol)
   Genes: WP_045808313.1

78. Ribonucleoside-diphosphate reductase (GDP), EC 1.17.4.1
   GDP + Reduced thioredoxin → DGDP + H2O + Oxidized thioredoxin  (cytosol)
   Genes: WP_045808313.1 or (WP_045807014.1 and WP_045807120.1)

79. Ribonucleoside-diphosphate reductase (UDP), EC 1.17.4.1
   Reduced thioredoxin + UDP → DUDP + H2O + Oxidized thioredoxin  (cytosol)
   Genes: WP_045808313.1

80. Ribonucleoside triphosphate reductase  ATP, EC 1.17.4.2
   ATP + Reduced thioredoxin → DATP + H2O + Oxidized thioredoxin  (cytosol)
   Genes: WP_056964017.1

81. Ribonucleoside triphosphate reductase  GTP, EC 1.17.4.2
   GTP + Reduced thioredoxin → DGTP + H2O + Oxidized thioredoxin  (cytosol)
   Genes: WP_056964017.1

82. Ribonucleoside triphosphate reductase  CTP, EC 1.17.4.2
   CTP + Reduced thioredoxin → DCTP + H2O + Oxidized thioredoxin  (cytosol)
   Genes: WP_056964017.1

Genes: WP_045806249.1, WP_045806176.1, WP_056963918.1, WP_056965338.1, WP_056965299.1, WP_045808223.1, WP_082605175.1, WP_056962889.1, WP_056962752.1, WP_082605111.1, WP_045806139.1, WP_056964331.1, WP_056963390.1, WP_045806739.1, WP_045807838.1, WP_056963126.1, WP_045806710.1, WP_056965096.1, WP_056964318.1, WP_045807295.1, WP_045807296.1, WP_045808247.1, WP_056965339.1, WP_056964389.1, WP_045807133.1, WP_045806361.1, WP_056964631.1, WP_045806757.1, WP_082605103.1, WP_056963325.1, WP_056965408.1, WP_056964916.1, WP_056964977.1, WP_056965343.1, WP_045806364.1, WP_045808313.1, WP_045807014.1, WP_045807120.1, WP_056964017.1, WP_056963127.1, WP_045807923.1, WP_045806548.1, WP_045808252.1, WP_056964169.1

Subsystem: Nucleotide Salvage Pathway